Citrate cycle (TCA cycle) - Ictidomys tridecemlineatus (thirteen-lined ground squirrel)
KEGG pathway iti00020
Organism: Ictidomys tridecemlineatus (thirteen-lined ground squirrel) (Eukaryotes > Animals > Mammals > Rodents)
Derived from the reference map by orthology, which does not show that the pathway is active here.
Class: Metabolism > Carbohydrate metabolism

The citrate cycle (TCA cycle, Krebs cycle) is an important aerobic pathway for the final steps of the oxidation of carbohydrates and fatty acids. The cycle starts with acetyl-CoA, the activated form of acetate, derived from glycolysis and pyruvate oxidation for carbohydrates and from beta oxidation of fatty acids. The two-carbon acetyl group in acetyl-CoA is transferred to the four-carbon compound of oxaloacetate to form the six-carbon compound of citrate. In a series of reactions two carbons in citrate are oxidized to CO2 and the reaction pathway supplies NADH for use in the oxidative phosphorylation and other metabolic processes. The pathway also supplies important precursor metabolites including 2-oxoglutarate. At the end of the cycle the remaining four-carbon part is transformed back to oxaloacetate. According to the genome sequence data, many organisms seem to lack genes for the full cycle, but contain genes for specific segments.

## Citrate cycle (TCA cycle, Krebs cycle) (module M00009, complete in this genome)
1) Acetyl-CoA + Oxaloacetate <=> Citrate. Citrate + CoA <=> Acetyl-CoA + H2O + Oxaloacetate (R00351, EC 2.3.3.1). Catalysed by citrate synthase: Cs (101959940).
2) Citrate <=> Isocitrate. Citrate <=> cis-Aconitate + H2O (R01325, EC 4.2.1.3). Catalysed by aconitate hydratase: Aco1 (101957042), Aco2 (101978372). Then: Isocitrate <=> cis-Aconitate + H2O (R01900, EC 4.2.1.3). Catalysed by aconitate hydratase: Aco1, Aco2. Alternatively: Citrate <=> Isocitrate (R01324, EC 4.2.1.3). Catalysed by aconitate hydratase: Aco1, Aco2.
3) Isocitrate => 2-Oxoglutarate. Isocitrate + NADP+ <=> Oxalosuccinate + NADPH + H+ (R01899, EC 1.1.1.42). Catalysed by isocitrate dehydrogenase: Idh1 (101964453), Idh2 (101974259). Then: Oxalosuccinate <=> 2-Oxoglutarate + CO2 (R00268, EC 1.1.1.42). Catalysed by isocitrate dehydrogenase: Idh1, Idh2. Alternatively: Isocitrate + NADP+ <=> 2-Oxoglutarate + CO2 + NADPH + H+ (R00267, EC 1.1.1.42). Catalysed by isocitrate dehydrogenase: Idh1, Idh2. Alternatively: Isocitrate + NAD+ <=> 2-Oxoglutarate + CO2 + NADH + H+ (R00709, EC 1.1.1.41). Catalysed by isocitrate dehydrogenase (NAD+): Idh3a (101960721), 101964695, Idh3g (101968103), Idh3b (101971289).
4) 2-Oxoglutarate + Enzyme N6-(lipoyl)lysine => [Dihydrolipoyllysine-residue succinyltransferase] S-succinyldihydrolipoyllysine. 2-Oxoglutarate + Thiamin diphosphate <=> 3-Carboxy-1-hydroxypropyl-ThPP + CO2 (R00621, EC 1.2.4.2). Catalysed by 2-oxoglutarate dehydrogenase E1 component: Ogdhl (101959771), Ogdh (101960738). Then: 3-Carboxy-1-hydroxypropyl-ThPP + Enzyme N6-(lipoyl)lysine <=> [Dihydrolipoyllysine-residue succinyltransferase] S-succinyldihydrolipoyllysine + Thiamin diphosphate (R03316, EC 1.2.4.2). Catalysed by 2-oxoglutarate dehydrogenase E1 component: Ogdhl, Ogdh. Alternatively: 2-Oxoglutarate + Enzyme N6-(lipoyl)lysine <=> [Dihydrolipoyllysine-residue succinyltransferase] S-succinyldihydrolipoyllysine + CO2 (R01700, EC 1.2.4.2). Catalysed by 2-oxoglutarate dehydrogenase E1 component: Ogdhl, Ogdh.
5) [Dihydrolipoyllysine-residue succinyltransferase] S-succinyldihydrolipoyllysine <=> Succinyl-CoA + Enzyme N6-(dihydrolipoyl)lysine. Succinyl-CoA + Enzyme N6-(dihydrolipoyl)lysine <=> CoA + [Dihydrolipoyllysine-residue succinyltransferase] S-succinyldihydrolipoyllysine (R02570, EC 2.3.1.61). Catalysed by 2-oxoglutarate dehydrogenase E2 component (dihydrolipoamide succinyltransferase): Dlst (101957217).
6) Enzyme N6-(dihydrolipoyl)lysine <=> Enzyme N6-(lipoyl)lysine. Enzyme N6-(dihydrolipoyl)lysine + NAD+ <=> Enzyme N6-(lipoyl)lysine + NADH + H+ (R07618, EC 1.8.1.4). Catalysed by dihydrolipoyl dehydrogenase: Dld (101975557).
7) Succinyl-CoA <=> Succinate. GTP + Succinate + CoA <=> GDP + Orthophosphate + Succinyl-CoA (R00432, EC 6.2.1.4). Catalysed by succinyl-CoA synthetase alpha subunit: Suclg1 (101978134); succinyl-CoA synthetase beta subunit: Suclg2 (101955413), Sucla2 (101974950). Alternatively: ITP + Succinate + CoA <=> IDP + Orthophosphate + Succinyl-CoA (R00727, EC 6.2.1.4). Catalysed by succinyl-CoA synthetase alpha subunit: Suclg1; succinyl-CoA synthetase beta subunit: Suclg2, Sucla2.
8) Succinate <=> Fumarate. Quinone + Succinate <=> Hydroquinone + Fumarate (R02164, EC 1.3.5.1). Catalysed by succinate dehydrogenase (ubiquinone) flavoprotein subunit: Sdha (101962735); succinate dehydrogenase (ubiquinone) iron-sulfur subunit: Sdhb (101969827); succinate dehydrogenase (ubiquinone) cytochrome b560 subunit: Sdhc (101966877); succinate dehydrogenase (ubiquinone) membrane anchor subunit: Sdhd (101961850), 101962362, 101977359.
9) Fumarate <=> (S)-Malate. (S)-Malate <=> Fumarate + H2O (R01082, EC 4.2.1.2). Catalysed by fumarate hydratase, class II: Fh (101974481).
10) (S)-Malate <=> Oxaloacetate. (S)-Malate + NAD+ <=> Oxaloacetate + NADH + H+ (R00342, EC 1.1.1.37). Catalysed by malate dehydrogenase: Mdh1 (101975194); malate dehydrogenase: Mdh2 (101964957).

## Pyruvate oxidation, pyruvate => acetyl-CoA (module M00307, complete in this genome)
1) Pyruvate + Thiamin diphosphate => 2-(alpha-Hydroxyethyl)thiamine diphosphate. Pyruvate + Thiamin diphosphate <=> 2-(alpha-Hydroxyethyl)thiamine diphosphate + CO2 (R00014, EC 1.2.4.1). Catalysed by pyruvate dehydrogenase E1 component subunit alpha: Pdha2 (101958529), Pdha1 (101975951); pyruvate dehydrogenase E1 component subunit beta: Pdhb (101970498).
2) 2-(alpha-Hydroxyethyl)thiamine diphosphate + Enzyme N6-(lipoyl)lysine <=> [Dihydrolipoyllysine-residue acetyltransferase] S-acetyldihydrolipoyllysine + Thiamin diphosphate (R03270, EC 1.2.4.1). Catalysed by pyruvate dehydrogenase E1 component subunit alpha: Pdha2, Pdha1; pyruvate dehydrogenase E1 component subunit beta: Pdhb.
3) [Dihydrolipoyllysine-residue acetyltransferase] S-acetyldihydrolipoyllysine <=> Acetyl-CoA + Enzyme N6-(dihydrolipoyl)lysine. Acetyl-CoA + Enzyme N6-(dihydrolipoyl)lysine <=> CoA + [Dihydrolipoyllysine-residue acetyltransferase] S-acetyldihydrolipoyllysine (R02569, EC 2.3.1.12). Catalysed by pyruvate dehydrogenase E2 component (dihydrolipoyllysine-residue acetyltransferase): Dlat (101963064).
- Alternative to steps 1-3: Pyruvate => Acetyl-CoA. Pyruvate + CoA + NAD+ <=> Acetyl-CoA + CO2 + NADH + H+ (R00209, EC 1.2.1.104). Catalysed by pyruvate dehydrogenase E1 component subunit alpha: Pdha2, Pdha1; pyruvate dehydrogenase E1 component subunit beta: Pdhb; dihydrolipoyl dehydrogenase: Dld; pyruvate dehydrogenase E2 component (dihydrolipoyllysine-residue acetyltransferase): Dlat.
4) Enzyme N6-(dihydrolipoyl)lysine <=> Enzyme N6-(lipoyl)lysine. Reaction R07618 (Dld), as in step 6 of module M00009.

## Further reactions
- Acetyl-CoA + Oxaloacetate <=> Citrate. ATP + Citrate + CoA <=> ADP + Orthophosphate + Acetyl-CoA + Oxaloacetate (R00352, EC 2.3.3.8). Catalysed by ATP citrate (pro-S)-lyase: Acly (101962559).
- Oxaloacetate => Phosphoenolpyruvate. GTP + Oxaloacetate <=> GDP + Phosphoenolpyruvate + CO2 (R00431, EC 4.1.1.32). Catalysed by phosphoenolpyruvate carboxykinase (GTP): Pck1 (101964289), Pck2 (101968287).
- Oxaloacetate => Phosphoenolpyruvate. ITP + Oxaloacetate <=> IDP + Phosphoenolpyruvate + CO2 (R00726, EC 4.1.1.32). Catalysed by phosphoenolpyruvate carboxykinase (GTP): Pck1, Pck2.
- Pyruvate => Oxaloacetate. ATP + Pyruvate + HCO3- <=> ADP + Orthophosphate + Oxaloacetate (R00344, EC 6.4.1.1). Catalysed by pyruvate carboxylase: Pc (101974783).

## Modules complete in this genome
- Citrate cycle, first carbon oxidation, oxaloacetate => 2-oxoglutarate (M00010)
- Citrate cycle, second carbon oxidation, 2-oxoglutarate => oxaloacetate (M00011)
- Gluconeogenesis, oxaloacetate => fructose-6P (M00003)
- Citrate cycle (TCA cycle, Krebs cycle) (M00009)
- Pyruvate oxidation, pyruvate => acetyl-CoA (M00307)
